# Coenzyme metabolism > iron-sulfur cluster assembly machinery > plastidial SUF system > assembly phase

Organism: Utricularia gibba
Source: MapMan bin assignment (PLAZA 5.0)

Coenzyme metabolism > iron-sulfur cluster assembly machinery > plastidial SUF system > assembly phase > SUF-BCD scaffold complex (2):
unitig_0.g263, unitig_52.g17240

Coenzyme metabolism > iron-sulfur cluster assembly machinery > plastidial SUF system > assembly phase > SUF-SE sulfur transfer complex (4):
- unitig_8.g3068
- unitig_21.g20271
- unitig_22.g5529
- unitig_749.g13431

Identifier: 7.11.1.1
Parent bin: Coenzyme metabolism > iron-sulfur cluster assembly machinery > plastidial SUF system
Child terms with annotated genes: Coenzyme metabolism > iron-sulfur cluster assembly machinery > plastidial SUF system > assembly phase > SUF-BCD scaffold complex (2); Coenzyme metabolism > iron-sulfur cluster assembly machinery > plastidial SUF system > assembly phase > SUF-SE sulfur transfer complex (4)
